# Sulfur relay system - Daphnia carinata
KEGG pathway dcar04122
Organism: Daphnia carinata (Eukaryotes > Animals > other Arthropods > Crustaceans)
The steps and any description are KEGG's general ones. This genome's genes are matched to them by orthology.
Only part of this genome's gene assignments is listed here.
Class: Genetic Information Processing > Folding, sorting and degradation

[Genes]
  Ctu1 (130688555): cytoplasmic tRNA 2-thiolation protein 1 [K14168; EC 2.7.7.-]
